A KEGG organism pathway
Organism: Fulvivirga lutea (Prokaryotes > Bacteria > Bacteroidota > Fulvivirga)
Derived from the reference map by orthology, which does not show that the pathway is active here.

Reactions
* UDP-glucose <=> UDP-glucuronate. UDP-glucose + H2O + 2 NAD+ <=> UDP-glucuronate + 2 NADH + 2 H+ (R00286, EC 1.1.1.22). Catalysed by UDPglucose 6-dehydrogenase: JR347_02385.
* D-Ribulose 5-phosphate <=> D-Xylulose 5-phosphate (R01529, EC 5.1.3.1). Catalysed by ribulose-phosphate 3-epimerase: JR347_12340.

The pathway described above: Pentose and glucuronate interconversions - Fulvivirga lutea
KEGG pathway fuv00040
Class: Metabolism > Carbohydrate metabolism
